One subsystem of KBase model GCF_000013565.1, a genome-scale metabolic model of Jannaschia sp. CCS1: 8 reactions and 9 genes.
The model file names no subsystems; reactions are grouped by the subsystem or pathway that their identifiers have in BiGG, VMH, KEGG or MetaCyc, so a group may be only a fragment of its pathway.

- 1-deoxy-D-xylulose5-phosphate + 3-Amino-2-oxopropyl phosphate → 2 H2O + Phosphate + H+ + Pyridoxine phosphate in the cytosol. pyridoxine 5'-phosphate synthase (EC 2.6.99.2), encoded by JANN_RS02620.
- O2 + Pyridoxine phosphate → Pyridoxal phosphate + H2O2 in the cytosol. Pyridoxine 5-phosphate:oxygen oxidoreductase (deaminating) (EC 1.4.3.5), encoded by JANN_RS12525 and JANN_RS04855.
- H2O + NAD + D-Erythrose4-phosphate → NADH + 2 H+ + 4-Phosphoerythronate in the cytosol. D-erythrose 4-phosphate:NAD+ oxidoreductase (EC 1.2.1.72), encoded by JANN_RS08605 and JANN_RS19390 and JANN_RS08585.
- H2O + O2 + Pyridoxamine phosphate → NH3 + Pyridoxal phosphate + H2O2 in the cytosol. Pyridoxamine-5'-phosphate:oxygen oxidoreductase (deaminating) (EC 1.4.3.5), encoded by JANN_RS12525 and JANN_RS04855.
- NAD + 4-(Phosphonooxy)-threonine ⇌ NADH + H+ + 2-Amino-3-oxo-4-phosphonooxybutyrate in the cytosol. NAD-dependent threonine 4-phosphate dehydrogenase (EC 1.1.1.262), encoded by JANN_RS09180.
- H2O + 4-(Phosphonooxy)-threonine → Phosphate + 4-Hydroxy-L-threonine in the cytosol. O-Phospho-4-hydroxy-L-threonine phospho-lyase (adding water) (EC 4.2.3.1), encoded by JANN_RS15960.
- 2-Oxoglutarate + 4-(Phosphonooxy)-threonine ⇌ L-Glutamate + 2-Oxo-3-hydroxy-4-phosphobutanoate in the cytosol. O-Phospho-4-hydroxy-L-threonine:2-oxoglutarate aminotransferase (EC 2.6.1.52), encoded by JANN_RS01325.
- L-Glutamine + Glyceraldehyde3-phosphate + D-Ribulose5-phosphate → 3 H2O + Phosphate + Pyridoxal phosphate + L-Glutamate + H+ in the cytosol. Pyridoxal 5-phosphate synthase, no gene assigned.

Genes: JANN_RS02620, JANN_RS08605, JANN_RS19390, JANN_RS08585, JANN_RS12525, JANN_RS04855, JANN_RS09180, JANN_RS15960, JANN_RS01325

Subsystem: Vitamin B6 metabolism